ADP-L-glycero-beta-D-manno-heptose biosynthesis in Candidatus Blochmanniella floridana

Class: Nucleotide-sugar biosynthesis. Proteins placed by automatic annotation (unreviewed entries).

Sub-pathway: ADP-L-glycero-beta-D-manno-heptose from D-glycero-beta-D-manno-heptose 7-phosphate
Step 4 of 4: ADP-glyceromanno-heptose 6-epimerase (EC 5.1.3.20). Genes: rfaD (Bfl607, Q7U354)
  ADP-D-glycero-beta-D-manno-heptose = ADP-L-glycero-beta-D-manno-heptose [RHEA:17577]
